Path2Models BMID000000141477: Chlorocyclohexane and chlorobenzene degradation
Organism: Tuber melanosporum (strain Mel28)
2 reactions and 1 gene.
The model assigns no subsystems; reactions are grouped by the KEGG pathway of their KEGG reaction, so a group may be only a fragment of its pathway. Arrows are two-way because the pipeline did not curate directions.

1. 4-carboxymethylenebut-2-en-4-olide lactonohydrolase (MNXR60296_i), EC 3.1.1.45
   H2O + 2,5-dichloro-trans-dienelactone <-> H(+) + 2,5-dichloro-4-oxohex-2-enedioate(2-)  (intracellular)
   Genes: GSTUM_00009476001
   KEGG R06835

2. R05511 (MNXR16163_i), EC 3.1.1.45
   H2O + cis-2-chloro-4-carboxylatomethylenebut-2-en-1,4-olide <-> H(+) + 2-chloromaleylacetate  (intracellular)
   Genes: GSTUM_00009476001
   KEGG R05511